Valine, leucine and isoleucine biosynthesis - Nitrosomonas communis
KEGG pathway nco00290
Organism: Nitrosomonas communis (Prokaryotes > Bacteria > Betaproteobacteria > Nitrosomonas)
The steps and any description are KEGG's general ones. This genome's genes are matched to them by orthology.
Class: Metabolism > Amino acid metabolism

Valine/isoleucine biosynthesis, pyruvate => valine / 2-oxobutanoate => isoleucine (module M00019, complete in this genome):
Step 1: Pyruvate => (S)-2-Acetolactate. (S)-2-Acetolactate + CO2 <=> 2 Pyruvate (R00226, EC 2.2.1.6). Catalysed by acetolactate synthase I/II/III large subunit: AAW31_05575; acetolactate synthase I/III small subunit: AAW31_05570.
Step 2: (S)-2-Acetolactate <=> 3-Hydroxy-3-methyl-2-oxobutanoic acid (R05071, EC 1.1.1.86). Catalysed by ketol-acid reductoisomerase: AAW31_05565.
Step 3: 3-Hydroxy-3-methyl-2-oxobutanoic acid <=> (R)-2,3-Dihydroxy-3-methylbutanoate. (R)-2,3-Dihydroxy-3-methylbutanoate + NADP+ <=> 3-Hydroxy-3-methyl-2-oxobutanoic acid + NADPH + H+ (R04440, EC 1.1.1.86). Catalysed by ketol-acid reductoisomerase: AAW31_05565.
* Alternative to steps 2-3: (S)-2-Acetolactate => (R)-2,3-Dihydroxy-3-methylbutanoate. (R)-2,3-Dihydroxy-3-methylbutanoate + NADP+ <=> (S)-2-Acetolactate + NADPH + H+ (R04439, EC 1.1.1.86). Catalysed by ketol-acid reductoisomerase: AAW31_05565.
Step 4: (R)-2,3-Dihydroxy-3-methylbutanoate => 3-Methyl-2-oxobutanoic acid. (R)-2,3-Dihydroxy-3-methylbutanoate <=> 3-Methyl-2-oxobutanoic acid + H2O (R04441, EC 4.2.1.9). Catalysed by dihydroxy-acid dehydratase: AAW31_15090.
Step 5: 3-Methyl-2-oxobutanoic acid => L-Valine. L-Valine + 2-Oxoglutarate <=> 3-Methyl-2-oxobutanoic acid + L-Glutamate (R01214, EC 2.6.1.42). Catalysed by branched-chain amino acid aminotransferase: AAW31_16205.
Step 6: New starting compound: 2-Oxobutanoate => (S)-2-Aceto-2-hydroxybutanoate. Pyruvate + 2-Oxobutanoate <=> (S)-2-Aceto-2-hydroxybutanoate + CO2 (R08648, EC 2.2.1.6). Catalysed by acetolactate synthase I/II/III large subunit: AAW31_05575; acetolactate synthase I/III small subunit: AAW31_05570.
Step 7: (S)-2-Aceto-2-hydroxybutanoate <=> (R)-3-Hydroxy-3-methyl-2-oxopentanoate (R05069, EC 1.1.1.86). Catalysed by ketol-acid reductoisomerase: AAW31_05565.
Step 8: (R)-3-Hydroxy-3-methyl-2-oxopentanoate <=> (R)-2,3-Dihydroxy-3-methylpentanoate. (R)-2,3-Dihydroxy-3-methylpentanoate + NADP+ <=> (R)-3-Hydroxy-3-methyl-2-oxopentanoate + NADPH + H+ (R05068, EC 1.1.1.86). Catalysed by ketol-acid reductoisomerase: AAW31_05565.
Step 9: (R)-2,3-Dihydroxy-3-methylpentanoate => (S)-3-Methyl-2-oxopentanoic acid. (R)-2,3-Dihydroxy-3-methylpentanoate <=> (S)-3-Methyl-2-oxopentanoic acid + H2O (R05070, EC 4.2.1.9). Catalysed by dihydroxy-acid dehydratase: AAW31_15090.
Step 10: (S)-3-Methyl-2-oxopentanoic acid => L-Isoleucine. L-Isoleucine + 2-Oxoglutarate <=> (S)-3-Methyl-2-oxopentanoic acid + L-Glutamate (R02199, EC 2.6.1.42). Catalysed by branched-chain amino acid aminotransferase: AAW31_16205.

Leucine biosynthesis, 2-oxoisovalerate => 2-oxoisocaproate (module M00432, complete in this genome):
Step 1: 3-Methyl-2-oxobutanoic acid + Acetyl-CoA => alpha-Isopropylmalate. alpha-Isopropylmalate + CoA <=> Acetyl-CoA + 3-Methyl-2-oxobutanoic acid + H2O (R01213, EC 2.3.3.13). Catalysed by 2-isopropylmalate synthase: AAW31_05550.
Step 2: alpha-Isopropylmalate <=> (2R,3S)-3-Isopropylmalate. alpha-Isopropylmalate <=> 2-Isopropylmaleate + H2O (R03968, EC 4.2.1.33). Catalysed by 3-isopropylmalate/(R)-2-methylmalate dehydratase large subunit: AAW31_15750; 3-isopropylmalate/(R)-2-methylmalate dehydratase small subunit: AAW31_15740. Then: (2R,3S)-3-Isopropylmalate <=> 2-Isopropylmaleate + H2O (R04001, EC 4.2.1.33). Catalysed by 3-isopropylmalate/(R)-2-methylmalate dehydratase large subunit: AAW31_15750; 3-isopropylmalate/(R)-2-methylmalate dehydratase small subunit: AAW31_15740.
Step 3: (2R,3S)-3-Isopropylmalate => 4-Methyl-2-oxopentanoate. (2R,3S)-3-Isopropylmalate + NAD+ <=> (2S)-2-Isopropyl-3-oxosuccinate + NADH + H+ (R04426, EC 1.1.1.85). Catalysed by 3-isopropylmalate dehydrogenase: AAW31_15735. Then: 4-Methyl-2-oxopentanoate + CO2 <=> (2S)-2-Isopropyl-3-oxosuccinate (R01652). Non-enzymatic.

Isoleucine biosynthesis, pyruvate => 2-oxobutanoate (module M00535, partly present):
Step 1: Pyruvate => (R)-2-Methylmalate. Reaction R07399. No gene is listed for this step.
Step 2: (R)-2-Methylmalate => 2-Methylmaleate. (R)-2-Methylmalate <=> 2-Methylmaleate + H2O (R03896, EC 4.2.1.35). Catalysed by 3-isopropylmalate/(R)-2-methylmalate dehydratase large subunit: AAW31_15750; 3-isopropylmalate/(R)-2-methylmalate dehydratase small subunit: AAW31_15740.
Step 3: 2-Methylmaleate => D-erythro-3-Methylmalate. 2-Methylmaleate + H2O <=> D-erythro-3-Methylmalate (R03898, EC 4.2.1.35). Catalysed by 3-isopropylmalate/(R)-2-methylmalate dehydratase large subunit: AAW31_15750; 3-isopropylmalate/(R)-2-methylmalate dehydratase small subunit: AAW31_15740.
Step 4: D-erythro-3-Methylmalate => 2-Oxobutanoate. 2-Oxobutanoate + CO2 + NADH + H+ <=> D-erythro-3-Methylmalate + NAD+ (R00994, EC 1.1.1.85). Catalysed by 3-isopropylmalate dehydrogenase: AAW31_15735.

Further reactions:
* L-Threonine => 2-Oxobutanoate. L-Threonine <=> 2-Oxobutanoate + Ammonia (R00996, EC 4.3.1.19). Catalysed by threonine dehydratase: AAW31_05520.
* 3-Methyl-2-oxobutanoic acid <=> L-Valine. L-Valine + Pyruvate <=> 3-Methyl-2-oxobutanoic acid + L-Alanine (R01215, EC 2.6.1.66). Catalysed by alanine-synthesizing transaminase: AAW31_16405.
* L-Leucine <=> 4-Methyl-2-oxopentanoate. L-Leucine + 2-Oxoglutarate <=> 4-Methyl-2-oxopentanoate + L-Glutamate (R01090, EC 2.6.1.42). Catalysed by branched-chain amino acid aminotransferase: AAW31_16205.

Modules complete in this genome:
* Valine/isoleucine biosynthesis, pyruvate => valine / 2-oxobutanoate => isoleucine (M00019)
* Isoleucine biosynthesis, threonine => 2-oxobutanoate => isoleucine (M00570)
* Leucine biosynthesis, 2-oxoisovalerate => 2-oxoisocaproate (M00432)
